Organism: Vibrio qinghaiensis. Proteins placed by automatic annotation (unreviewed entries).

Sub-pathway: isocitrate from oxaloacetate
Step 1 of 2: citrate synthase (unknown stereospecificity) (EC 2.3.3.16); citrate (Si)-synthase (EC 2.3.3.1). Genes: CCZ37_09080 (A0A223MZC8)
  oxaloacetate + acetyl-CoA + H2O = citrate + CoA + H(+) [RHEA:16845]
Step 1 of 2: citrate synthase (unknown stereospecificity) (EC 2.3.3.16); citrate (Si)-synthase (EC 2.3.3.1); 2-methylcitrate synthase (EC 2.3.3.5). Genes: CCZ37_06095 (A0A223MXB8)
  oxaloacetate + acetyl-CoA + H2O = citrate + CoA + H(+) [RHEA:16845]
  propanoyl-CoA + oxaloacetate + H2O = (2S,3S)-2-methylcitrate + CoA + H(+) [RHEA:23780]
Step 2 of 2: aconitate hydratase (EC 4.2.1.3); 2-methylisocitrate dehydratase (EC 4.2.1.99). Genes: acnB (CCZ37_02555, A0A223MVF7)
  citrate = D-threo-isocitrate [RHEA:10336]
  (2S,3R)-3-hydroxybutane-1,2,3-tricarboxylate = 2-methyl-cis-aconitate + H2O [RHEA:17941]

Sub-pathway: succinate from succinyl-CoA (ligase route)
Step 1 of 1: succinate--CoA ligase (ADP-forming) (EC 6.2.1.5); succinate--CoA ligase (GDP-forming) (EC 6.2.1.4). Genes: sucD (CCZ37_09040, A0A223MYS7), sucC (CCZ37_09045, A0A223MYV0)
  succinate + ATP + CoA = succinyl-CoA + ADP + phosphate [RHEA:17661]
  GTP + succinate + CoA = succinyl-CoA + GDP + phosphate [RHEA:22120]

Sub-pathway: fumarate from succinate (eukaryal route)
Step 1 of 1: succinate dehydrogenase (EC 1.3.5.1). Genes: CCZ37_09065 (A0A223MYW1)
  a quinone + succinate = fumarate + a quinol [RHEA:40523]

Not placed at a step:
Other members. Genes: sdhD (CCZ37_09070, A0A223MYW0)

Pathway: tricarboxylic acid cycle (carbohydrate metabolism) in Vibrio qinghaiensis.
